Organism: Raphidocelis subcapitata. Proteins placed by automatic annotation (unreviewed entries).

Sub-pathway: acetyl-CoA from acetate
Step 1 of 2: acetate kinase (EC 2.7.2.1). Genes: Rsub_03161 (A0A2V0NTE8)
  acetate + ATP = acetyl phosphate + ADP [RHEA:11352]

Pathway: acetyl-CoA biosynthesis (metabolic intermediate biosynthesis) in Raphidocelis subcapitata.
